Organism: Paenibacillus glucanolyticus. Proteins placed by automatic annotation (unreviewed entries).

Sub-pathway: CO(2) and NH(3) from urea (urease route)
Step 1 of 1: urease (EC 3.5.1.5). Genes: ureC (AWU65_23750, A0A163M4B5), ureA (AWU65_23755, A0A163M4E1)
  urea + 2 H2O + H(+) = hydrogencarbonate + 2 NH4(+) [RHEA:20557]

Pathway: urea degradation (nitrogen metabolism) in Paenibacillus glucanolyticus.
